N-acetylneuraminate degradation in Sanguibacter inulinus

Class: Amino-sugar metabolism. Proteins placed by automatic annotation (unreviewed entries).

Sub-pathway: D-fructose 6-phosphate from N-acetylneuraminate
Step 5 of 5: glucosamine-6-phosphate deaminase (EC 3.5.99.6). Genes: nagB (HZZ10_00495, A0A853EN28)
  alpha-D-glucosamine 6-phosphate + H2O = beta-D-fructose 6-phosphate + NH4(+) [RHEA:12172]
